Pyrimidine degradation in Ndongobacter massiliensis Marseille-P3170T

Genome GCF_900120375.1 (Tissierellia); 4 of 7 orthologous groups present.

- PncA, Ureidoacrylate amidohydrolase (COG1335; EC 3.5.1.110): BQ7385_RS00325 (WP_157885391.1, 193 aa), BQ7385_RS02730 (WP_072514128.1, 186 aa), BQ7385_RS03200 (WP_072514216.1, 170 aa)
  (1) (Z)-3-ureidoacrylate + H2O + H(+) = (Z)-3-aminoacrylate + NH4(+) + CO2. (2) (Z)-2-methylureidoacrylate + H2O + H(+) = (Z)-2-methylaminoacrylate + NH4(+) + CO2
- RidA, Enamine deaminase RidA (COG0251; EC 3.5.99.10): BQ7385_RS02350 (WP_072515191.1, 122 aa)
  (1) 2-iminobutanoate + H2O = 2-oxobutanoate + NH4(+). (2) 2-iminopropanoate + H2O = pyruvate + NH4(+)
- NfnB, Malonic semialdehyde reductase (COG0778; EC 1.1.1.298): BQ7385_RS05425 (WP_072514600.1, 258 aa)
  3-hydroxypropanoate + NADP(+) = 3-oxopropanoate + NADPH + H(+)
- UraA, Xanthine/uracil permease (COG2233): BQ7385_RS00095 (WP_072513710.1, 466 aa)
Not found in this genome: SsuD (COG2141), YdfG (COG4221), RutF (COG1853)
